A KEGG organism pathway
Organism: Comamonas squillarum (Prokaryotes > Bacteria > Betaproteobacteria > Comamonas)
The steps and any description are KEGG's general ones. This genome's genes are matched to them by orthology.
Only part of this genome's gene assignments is listed here.

[Reaction sequence 1 (genes listed for only part of it)]
Step 1: L-Leucine <=> 4-Methyl-2-oxopentanoate. L-Leucine + 2-Oxoglutarate <=> 4-Methyl-2-oxopentanoate + L-Glutamate (R01090, EC 2.6.1.42). Catalysed by branched-chain amino acid aminotransferase: N4T19_15740.
Step 2: 4-Methyl-2-oxopentanoate + Enzyme N6-(lipoyl)lysine => [Dihydrolipoyllysine-residue (2-methylpropanoyl)transferase] S-(3-methylbutanoyl)dihydrolipoyllysine. Reaction R07601 then R07602.
Step 3: [Dihydrolipoyllysine-residue (2-methylpropanoyl)transferase] S-(3-methylbutanoyl)dihydrolipoyllysine => 3-Methylbutanoyl-CoA + Enzyme N6-(dihydrolipoyl)lysine. Reaction R04097.
Step 4: Enzyme N6-(dihydrolipoyl)lysine => Enzyme N6-(lipoyl)lysine. Enzyme N6-(dihydrolipoyl)lysine + NAD+ <=> Enzyme N6-(lipoyl)lysine + NADH + H+ (R07618, EC 1.8.1.4). Catalysed by dihydrolipoyl dehydrogenase: lpdA (N4T19_03875), lpdA (N4T19_04585).
Step 5: From the product of step 3: 3-Methylbutanoyl-CoA => 3-Methylcrotonyl-CoA. 3-Methylbutanoyl-CoA + FAD <=> 3-Methylcrotonyl-CoA + FADH2 (R04095, EC 1.3.8.7). Catalysed by acyl-CoA dehydrogenase: N4T19_06170.
Step 6: 3-Methylcrotonyl-CoA => 3-Methylglutaconyl-CoA. Reaction R04138.
Step 7: 3-Methylglutaconyl-CoA <=> (S)-3-Hydroxy-3-methylglutaryl-CoA. Reaction R02085.
Step 8: (S)-3-Hydroxy-3-methylglutaryl-CoA => Acetoacetate. (S)-3-Hydroxy-3-methylglutaryl-CoA <=> Acetyl-CoA + Acetoacetate (R01360, EC 4.1.3.4). Catalysed by hydroxymethylglutaryl-CoA lyase: N4T19_12630.

[Reaction sequence 2 (genes listed for only part of it)]
Step 1: Propanoyl-CoA => (S)-Methylmalonyl-CoA. ATP + Propanoyl-CoA + HCO3- <=> ADP + Orthophosphate + (S)-Methylmalonyl-CoA (R01859, EC 6.4.1.3). Catalysed by propionyl-CoA carboxylase alpha subunit: accC (N4T19_04840); propionyl-CoA carboxylase beta subunit: N4T19_04850.
Step 2: (S)-Methylmalonyl-CoA <=> (R)-Methylmalonyl-CoA. Reaction R02765.
Step 3: (R)-Methylmalonyl-CoA <=> Succinyl-CoA (R00833, EC 5.4.99.2). Catalysed by methylmalonyl-CoA mutase: scpA (N4T19_04870).

[Further reactions]
- (S)-2-Methylbutanoyl-CoA => 2-Methylbut-2-enoyl-CoA. (S)-2-Methylbutanoyl-CoA + Acceptor <=> 2-Methylbut-2-enoyl-CoA + Reduced acceptor (R03172, EC 1.3.8.7). Catalysed by acyl-CoA dehydrogenase: N4T19_06170.
- 2-Methylacetoacetyl-CoA => Propanoyl-CoA + Acetyl-CoA. Propanoyl-CoA + Acetyl-CoA <=> CoA + 2-Methylacetoacetyl-CoA (R00927, EC 2.3.1.16). Catalysed by acetyl-CoA acyltransferase: N4T19_01485.
- Acetyl-CoA <=> Acetoacetyl-CoA. 2 Acetyl-CoA <=> CoA + Acetoacetyl-CoA (R00238, EC 2.3.1.16, 2.3.1.9). Catalysed by acetyl-CoA C-acetyltransferase: N4T19_02200; acetyl-CoA acyltransferase: N4T19_01485.
- 2-Methylpropanoyl-CoA => 2-Methylprop-2-enoyl-CoA. 2-Methylpropanoyl-CoA + Acceptor <=> 2-Methylprop-2-enoyl-CoA + Reduced acceptor (R02661, EC 1.3.8.7). Catalysed by acyl-CoA dehydrogenase: N4T19_06170.
- (S)-3-Hydroxyisobutyrate <=> (S)-Methylmalonate semialdehyde. (S)-3-Hydroxyisobutyrate + NAD+ <=> (S)-Methylmalonate semialdehyde + NADH + H+ (R05066, EC 1.1.1.31). Catalysed by 3-hydroxyisobutyrate dehydrogenase: mmsB (N4T19_05145).
- (S)-Methylmalonate semialdehyde => Methylmalonate. (S)-Methylmalonate semialdehyde + NAD+ + H2O <=> Methylmalonate + NADH + H+ (R03869, EC 1.2.1.3). Catalysed by aldehyde dehydrogenase (NAD+): N4T19_05085.
- L-Valine <=> 3-Methyl-2-oxobutanoic acid. L-Valine + 2-Oxoglutarate <=> 3-Methyl-2-oxobutanoic acid + L-Glutamate (R01214, EC 2.6.1.42). Catalysed by branched-chain amino acid aminotransferase: N4T19_15740.
- 2-Methyl-3-oxopropanoate => Propanoyl-CoA. 2-Methyl-3-oxopropanoate + CoA + NAD+ <=> Propanoyl-CoA + CO2 + NADH + H+ (R00922, EC 1.2.1.27). Catalysed by malonate-semialdehyde dehydrogenase (acetylating) / methylmalonate-semialdehyde dehydrogenase: N4T19_05125, N4T19_16780.
- L-Isoleucine <=> (S)-3-Methyl-2-oxopentanoic acid. L-Isoleucine + 2-Oxoglutarate <=> (S)-3-Methyl-2-oxopentanoic acid + L-Glutamate (R02199, EC 2.6.1.42). Catalysed by branched-chain amino acid aminotransferase: N4T19_15740.
- L-3-Aminoisobutanoate <=> (S)-Methylmalonate semialdehyde. L-Alanine + (S)-Methylmalonate semialdehyde <=> Pyruvate + L-3-Aminoisobutanoate (R04187, EC 2.6.1.18). Catalysed by beta-alanine--pyruvate transaminase: N4T19_16775.

Name of this pathway: Valine, leucine and isoleucine degradation - Comamonas squillarum
KEGG pathway csqu00280
Class: Metabolism > Amino acid metabolism
